A KEGG organism pathway
Organism: Dyella caseinilytica (Prokaryotes > Bacteria > other Gammaproteobacteria > Dyella)
The steps and any description are KEGG's general ones. This genome's genes are matched to them by orthology.

Reactions
Cyclohexane-1-carboxylate => trans-4-Hydroxycyclohexanecarboxylate. Cyclohexane-1-carboxylate + 2 Reduced ferredoxin + Oxygen + 2 H+ <=> trans-4-Hydroxycyclohexanecarboxylate + 2 Oxidized ferredoxin + H2O (R13327, EC 1.14.15.40). Catalysed by 3-phenylpropionate/trans-cinnamate dioxygenase ferredoxin reductase component: ISN74_17295.
2-Hydroxymuconate semialdehyde => 2-Hydroxymuconate. 2-Hydroxymuconate semialdehyde + NAD+ + H2O <=> 2-Hydroxymuconate + NADH + H+ (R02762, EC 1.2.1.85). Catalysed by aminomuconate-semialdehyde/2-hydroxymuconate-6-semialdehyde dehydrogenase: ISN74_04660.
2-Hydroxymuconate <=> gamma-Oxalocrotonate (R03966, EC 5.3.2.6). Catalysed by 4-oxalocrotonate tautomerase: ISN74_05740, ISN74_08545.
3-Oxoadipyl-CoA => Succinyl-CoA + Acetyl-CoA. Succinyl-CoA + Acetyl-CoA <=> CoA + 3-Oxoadipyl-CoA (R00829, EC 2.3.1.16). Catalysed by acetyl-CoA acyltransferase: ISN74_10530.
2-Carboxy-2,5-dihydro-5-oxofuran-2-acetate <=> 2-Oxo-2,3-dihydrofuran-5-acetate. 2-Carboxy-2,5-dihydro-5-oxofuran-2-acetate <=> 2-Oxo-2,3-dihydrofuran-5-acetate + CO2 (R03470, EC 4.1.1.44). Catalysed by 4-carboxymuconolactone decarboxylase: ISN74_01085, ISN74_05745.
3-Hydroxypimeloyl-CoA => 3-Oxopimeloyl-CoA. 3-Hydroxypimeloyl-CoA + NAD+ <=> 3-Oxopimeloyl-CoA + NADH + H+ (R05305, EC 1.1.1.35). Catalysed by 3-hydroxyacyl-CoA dehydrogenase / enoyl-CoA hydratase / 3-hydroxybutyryl-CoA epimerase: ISN74_07390; 3-hydroxyacyl-CoA dehydrogenase: ISN74_10525.
3-Oxopimeloyl-CoA => Glutaryl-CoA. 3-Oxopimeloyl-CoA + CoA <=> Glutaryl-CoA + Acetyl-CoA (R05586, EC 2.3.1.16). Catalysed by acetyl-CoA acyltransferase: ISN74_10530.
Glutaryl-CoA => Crotonoyl-CoA. Glutaryl-CoA + Electron-transferring flavoprotein <=> Crotonoyl-CoA + Reduced electron-transferring flavoprotein + CO2 (R02488, EC 1.3.8.6). Catalysed by glutaryl-CoA dehydrogenase: ISN74_12430.
Crotonoyl-CoA => (S)-3-Hydroxybutanoyl-CoA. (S)-3-Hydroxybutanoyl-CoA <=> Crotonoyl-CoA + H2O (R03026, EC 4.2.1.17). Catalysed by 3-hydroxyacyl-CoA dehydrogenase / enoyl-CoA hydratase / 3-hydroxybutyryl-CoA epimerase: ISN74_07390.
Acetoacetyl-CoA => Acetyl-CoA. 2 Acetyl-CoA <=> CoA + Acetoacetyl-CoA (R00238, EC 2.3.1.16, 2.3.1.9). Catalysed by acetyl-CoA C-acetyltransferase: ISN74_00430, ISN74_05030; acetyl-CoA acyltransferase: ISN74_10530.

Name of this pathway: Benzoate degradation - Dyella caseinilytica
KEGG pathway dcs00362
Class: Metabolism > Xenobiotics biodegradation and metabolism
